Vibrio-natriegens-ATCC_14048-M9 (27410/27410-2020-group-project-group-7_vibrio-natriegens): Glyoxylate Metabolism
Organism: Vibrio natriegens NBRC 15636 = ATCC 14048 = DSM 759
3 reactions and 3 genes.
The model file names no subsystems; reactions are grouped by the subsystem or pathway that their identifiers have in BiGG, VMH, KEGG or MetaCyc, so a group may be only a fragment of its pathway.

reaction | equation | compartment | EC | gene rule | PMID
GLYCK: Glycerate kinase | ATP + (R)-Glycerate -> 3-Phospho-D-glycerate + ADP + H+ | cytosol | 2.7.1.31 | WP_020333929.1 or WP_020335104.1 | -
GLYCLTDx: Glycolate dehydrogenase (NAD) | Glyoxylate + H+ + Nicotinamide adenine dinucleotide - reduced -> Glycolate + Nicotinamide adenine dinucleotide | cytosol | 1.1.1.79 | WP_020334702.1 | -
GLYCLTDy: Glycolate dehydrogenase (NADP) | Glyoxylate + H+ + Nicotinamide adenine dinucleotide phosphate - reduced -> Glycolate + Nicotinamide adenine dinucleotide phosphate | cytosol | 1.1.1.79 | WP_020334702.1 | -